D-alanine biosynthesis in Burkholderia paludis

Class: Amino-acid biosynthesis. Proteins placed by automatic annotation (unreviewed entries).

Sub-pathway: D-alanine from L-alanine
Step 1 of 1: alanine racemase (EC 5.1.1.1). Genes: BPA30113_00322 (A0A6J5D6Y1), BPA30113_04271 (A0A6J5ER01)
  L-alanine = D-alanine [RHEA:20249]
